EMBL GEMs Francisella philomiragia subsp philomiragia ATCC 25017: Oxidative Phosphorylation
Organism: Francisella philomiragia subsp philomiragia ATCC 25017
11 reactions and 10 genes.
The model file names no subsystems; reactions are grouped by the subsystem or pathway that their identifiers have in BiGG, VMH, KEGG or MetaCyc, so a group may be only a fragment of its pathway.

reaction | equation | compartment | EC | gene rule | PMID
CYTBD: Cytochrome oxidase bd (ubiquinol-8: 2 protons) | 2 H+ [cytosol] + 0.5 O2 [cytosol] + Ubiquinol-8 [cytosol] => H2O [cytosol] + Ubiquinone-8 [cytosol] + 2 H+ [extracellular space] | several | - | WP_012280075.1 and WP_012280076.1 | -
CYTBDpp: Cytochrome oxidase bd (ubiquinol-8: 2 protons) (periplasm) | 2 H+ [cytosol] + 0.5 O2 [cytosol] + Ubiquinol-8 [cytosol] => H2O [cytosol] + Ubiquinone-8 [cytosol] + 2 H+ [periplasm] | several | - | (WP_012280075.1 and WP_012280076.1) or (WP_012280396.1 and IMS64_RS08250 [WP_012280397_1]) | -
L_LACD2: L-Lactate dehydrogenase (ubiquinone) | L-Lactate + Ubiquinone-8 => Pyruvate + Ubiquinol-8 | cytosol | 1.1.2.3 | WP_012280902.1 | -
NADPHQR2: NADPH Quinone Reductase (Ubiquinone-8) | H+ + NADPH + Ubiquinone-8 => NADP+ + Ubiquinol-8 | cytosol | - | WP_012281054.1 | -
NADPHQR4: NADPH Quinone Reductase (2-Demethylmenaquinone-8) | 2-Demethylmenaquinone 8 + H+ + NADPH => 2-Demethylmenaquinol 8 + NADP+ | cytosol | - | WP_012281054.1 | -
NADTRHD: NAD transhydrogenase | NAD+ + NADPH => NADH + NADP+ | cytosol | 1.6.1.3 | sthA [WP_012280895_1] | -
TRDR: Thioredoxin reductase (NADPH) | H+ + NADPH + Oxidized thioredoxin => NADP+ + Reduced thioredoxin | cytosol | 1.8.1.9 | WP_012279768.1 or (trxA [WP_004287297_1] and WP_012279768.1) | -
CYTBD2pp: Cytochrome oxidase bd (menaquinol-8: 2 protons) (periplasm) | 2 H+ [cytosol] + Menaquinol 8 [cytosol] + 0.5 O2 [cytosol] => H2O [cytosol] + Menaquinone 8 [cytosol] + 2 H+ [periplasm] | several | - | WP_012280075.1 and WP_012280076.1 | -
L_LACD3: L-Lactate dehydrogenase (menaquinone) | L-Lactate + Menaquinone 8 => Menaquinol 8 + Pyruvate | cytosol | 1.1.2.3 | WP_012280902.1 | -
NADH10: NADH dehydrogenase (menaquinone-8 & 0 protons) | H+ + Menaquinone 8 + NADH => Menaquinol 8 + NAD+ | cytosol | - | wrbA [WP_012280080_1] | -
NADPHQR3: NADPH Quinone Reductase (Menaquinone-8) | H+ + Menaquinone 8 + NADPH => Menaquinol 8 + NADP+ | cytosol | - | wrbA [WP_012280080_1] or WP_012281054.1 | -

Genes: WP_012280075.1, WP_012280076.1, WP_012280396.1, IMS64_RS08250, WP_012280902.1, wrbA, WP_012281054.1, sthA, WP_012279768.1, trxA